Pathway: Integrated stress response (ISR) signaling pathway - Streptomyces stoeckheimensis
KEGG pathway ssto04156
Organism: Streptomyces stoeckheimensis (Prokaryotes > Bacteria > Actinomycetota > Streptomyces)
Derived from the reference map by orthology, which does not show that the pathway is active here.
Only part of this genome's gene assignments is listed here.
Class: Cellular Processes > Cell growth and death

Genes
* dnaK (ACE1OC_19225): molecular chaperone DnaK [K04043]
* groL (ACE1OC_16490): chaperonin GroEL [K04077; EC 5.6.1.7]
* groL (ACE1OC_22635): chaperonin GroEL [K04077; EC 5.6.1.7]
